Organism: Marivita geojedonensis. Proteins placed by automatic annotation (unreviewed entries).

Sub-pathway: glutaryl-CoA from L-lysine
Step 6 of 6: dihydrolipoyllysine-residue succinyltransferase (EC 2.3.1.61). Genes: MGEO_00290 (A0A1X4NQ19)
  N(6)-[(R)-dihydrolipoyl]-L-lysyl-[protein] + succinyl-CoA = N(6)-[(R)-S(8)-succinyldihydrolipoyl]-L-lysyl-[protein] + CoA [RHEA:15213]

Pathway: L-lysine degradation via saccharopine pathway (amino-acid degradation) in Marivita geojedonensis.
